Phytoene biosynthesis in Sphaerosporella brunnea

Class: Carotenoid biosynthesis. Proteins placed by automatic annotation (unreviewed entries).

Sub-pathway: all-trans-phytoene from geranylgeranyl diphosphate
Step 1 of 1: 15-cis-phytoene synthase (EC 2.5.1.32); lycopene beta-cyclase (EC 5.5.1.19). Genes: FN846DRAFT_898260 (A0A5J5F1N5)
  2 (2E,6E,10E)-geranylgeranyl diphosphate = 15-cis-phytoene + 2 diphosphate [RHEA:34475]
  gamma-carotene = all-trans-beta-carotene [RHEA:32239]
  all-trans-lycopene = gamma-carotene [RHEA:32219]
